A KEGG organism pathway
Organism: Halorarum halophilum (Prokaryotes > Archaea > Methanobacteriota > Halorarum)
Derived from the reference map by orthology, which does not show that the pathway is active here.

[Interactions and regulation (reference wiring, genes placed by orthology)]
- Orthophosphate is linked to the complex of HUG10_09025 [pstB] + pstA + pstC + pstS/HUG10_09040 [pstS] (relation type not given).
- Tungstate is linked to the complex of HUG10_18765 [tupC] + HUG10_18760 [tupB] + HUG10_18755 [tupA] (relation type not given).
- Spermidine/Putrescine is linked to the complex of HUG10_00495 [potA] + HUG10_00500 [potB] + HUG10_00505 [potC] + HUG10_00490 [potD] (relation type not given).
- Thiamine is linked to the complex of HUG10_12175 [thiQ] + HUG10_12170 [thiP] + HUG10_12165 [thiB] (relation type not given).
- Fe3+ is linked to the complex of HUG10_00820 [afuC] + HUG10_00815 [afuB] + HUG10_00810 [afuA] (relation type not given).
- Maltose/Maltodextrin is linked to ugpC group (ugpC, HUG10_20060 [msmX], HUG10_06130 [msmX], HUG10_07135 [msmX], HUG10_10010 [msmX], HUG10_11950 [msmX], HUG10_12535 [msmX], HUG10_15775 [msmX]) (relation type not given).
- Galactose oligosaccharide/Cyclomaltodextrin/Maltodextrin is linked to ugpC group (relation type not given).
- L-Valine/L-Leucine/L-Isoleucine is linked to the complex of HUG10_04835 [livF] group (HUG10_04835 [livF], HUG10_18595 [livF], HUG10_14175 [livF], HUG10_14390 [livF], HUG10_16490 [livF]) + HUG10_16485 [livG] group (HUG10_16485 [livG], HUG10_18640 [livG], HUG10_14170 [livG], HUG10_04830 [livG]) + HUG10_18600 [livM] group (HUG10_18600 [livM], HUG10_14165 [livM], HUG10_14380 [livM], HUG10_16480 [livM], HUG10_04825 [livM]) + HUG10_04820 [livH] group (HUG10_04820 [livH], HUG10_18605 [livH], HUG10_14160 [livH], HUG10_14385 [livH], HUG10_16475 [livH]) + HUG10_04325 [livK] group (HUG10_04325 [livK], HUG10_16470 [livK], HUG10_18545 [livK], HUG10_18610 [livK], HUG10_14410 [livK]) (relation type not given).
- Melibiose/Raffinose/Isomaltotriose is linked to ugpC group (relation type not given).
- Lactose/L-Arabinose is linked to the complex of HUG10_15770 [lacG] + HUG10_15765 [lacF] + HUG10_15760 [lacE] (relation type not given).
- Mannitol/D-Sorbitol is linked to ugpC group (relation type not given).
- Sucrose/Maltose/alpha,alpha-Trehalose is linked to ugpC group (relation type not given).
- alpha,alpha-Trehalose/Maltose is linked to the complex of HUG10_16085 [thuG]/HUG10_10015 [thuG] + HUG10_16080 [thuF]/HUG10_10020 [thuF] + HUG10_10025 [thuE] (relation type not given).
- Cellobiose is linked to ugpC group (relation type not given).
- alpha-1,5-L-Arabinobiose/alpha-1,5-L-Arabinotriose/alpha-1,5-L-Arabinotetraose is linked to ugpC group (relation type not given).
- Chitobiose is linked to ugpC group (relation type not given).
- D-Glucose/D-Mannose is linked to the complex of ugpC group + HUG10_04780 [gtsC] + HUG10_04775 [gtsB] + HUG10_04770 [gtsA] (relation type not given).
- Adenosine/Inosine/Uridine is linked to the complex of HUG10_07985 [bmpA]/HUG10_10940 [bmpA] + HUG10_07970 [nupC]/HUG10_10955 [nupC] + HUG10_07980 [nupA]/HUG10_10945 [nupA] + HUG10_07975 [nupB]/HUG10_10950 [nupB] (relation type not given).
- Zinc cation is linked to the complex of HUG10_01870 [znuC]/HUG10_10385 [znuC] + HUG10_01865 [znuB]/HUG10_10380 [znuB] + HUG10_01875 [znuA]/HUG10_10390 [znuA] (relation type not given).
- Biotin is linked to the complex of HUG10_04220 [bioN] + HUG10_04225 [bioM] + HUG10_04230 [bioY] (relation type not given).
- Biotin is linked to HUG10_04230 [bioY] (relation type not given).

[Genes]
- HUG10_18755: substrate-binding domain-containing protein [K05772]
- HUG10_18760: ABC transporter permease [K05773]
- HUG10_18765: phosphate ABC transporter ATP-binding protein [K06857; EC 7.3.2.6]
- HUG10_00810: extracellular solute-binding protein [K02012]
- HUG10_00815: iron ABC transporter permease [K02011]
- HUG10_00820: ABC transporter ATP-binding protein [K02010; EC 7.2.2.7]
- HUG10_12165: thiamine ABC transporter substrate-binding protein [K02064]
- HUG10_12170: iron ABC transporter permease [K02063]
- HUG10_12175: ABC transporter ATP-binding protein [K02062; EC 7.6.2.15]
- HUG10_00490: extracellular solute-binding protein [K11069]
- HUG10_00505: ABC transporter permease [K11070]
- HUG10_00500: ABC transporter permease [K11071]
- HUG10_00495: ABC transporter ATP-binding protein [K11072; EC 7.6.2.11]
- HUG10_20060: ABC transporter ATP-binding protein [K10112; EC 7.5.2.-]
- ugpC (HUG10_04785): sn-glycerol-3-phosphate ABC transporter ATP-binding protein UgpC [K10112; EC 7.5.2.-]
- HUG10_06130: ABC transporter ATP-binding protein [K10112; EC 7.5.2.-]
- ugpC (HUG10_06135): sn-glycerol-3-phosphate ABC transporter ATP-binding protein UgpC [K10112; EC 7.5.2.-]
- ugpC (HUG10_07010): sn-glycerol-3-phosphate ABC transporter ATP-binding protein UgpC [K10112; EC 7.5.2.-]
- HUG10_07135: ABC transporter ATP-binding protein [K10112; EC 7.5.2.-]
- ugpC (HUG10_09700): sn-glycerol-3-phosphate ABC transporter ATP-binding protein UgpC [K10112; EC 7.5.2.-]
- HUG10_10010: ABC transporter ATP-binding protein [K10112; EC 7.5.2.-]
- HUG10_11950: ABC transporter ATP-binding protein [K10112; EC 7.5.2.-]
- HUG10_12535: ABC transporter ATP-binding protein [K10112; EC 7.5.2.-]
- HUG10_15775: ABC transporter ATP-binding protein [K10112; EC 7.5.2.-]
- ugpC (HUG10_16100): sn-glycerol-3-phosphate ABC transporter ATP-binding protein UgpC [K10112; EC 7.5.2.-]
- HUG10_15760: extracellular solute-binding protein [K10188]
- HUG10_15765: sugar ABC transporter permease [K10189]
- HUG10_15770: carbohydrate ABC transporter permease [K10190]
- HUG10_10025: extracellular solute-binding protein [K10236]
- HUG10_16080: sugar ABC transporter permease [K10237]
- HUG10_10020: sugar ABC transporter permease [K10237]
- HUG10_16085: carbohydrate ABC transporter permease [K10238]
- HUG10_10015: carbohydrate ABC transporter permease [K10238]
- HUG10_07985: BMP family protein [K07335]
- HUG10_10940: BMP family ABC transporter substrate-binding protein [K07335]
- HUG10_07975: ABC transporter permease [K23535]
- HUG10_10950: ABC transporter permease [K23535]
- HUG10_07970: ABC transporter permease [K23536]
- HUG10_10955: ABC transporter permease [K23536]
- HUG10_07980: ABC transporter ATP-binding protein [K23537]
- HUG10_10945: ABC transporter ATP-binding protein [K23537]
- HUG10_04770: carbohydrate ABC transporter substrate-binding protein [K17315]
- HUG10_04775: sugar ABC transporter permease [K17316]
- HUG10_04780: carbohydrate ABC transporter permease [K17317]
- HUG10_09040: PstS family phosphate ABC transporter substrate-binding protein [K02040]
- pstS (HUG10_10840): phosphate ABC transporter substrate-binding protein PstS family protein [K02040]
- pstC (HUG10_09035): phosphate ABC transporter permease subunit PstC [K02037]
- pstC (HUG10_10835): phosphate ABC transporter permease subunit PstC [K02037]
- pstA (HUG10_09030): phosphate ABC transporter permease PstA [K02038]
- pstA (HUG10_10825): phosphate ABC transporter permease PstA [K02038]
- HUG10_09025: phosphate ABC transporter ATP-binding protein [K02036; EC 7.3.2.1]
- HUG10_04325: ABC transporter substrate-binding protein [K01999]
- HUG10_16470: ABC transporter substrate-binding protein [K01999]
- HUG10_18545: amino acid ABC transporter substrate-binding protein [K01999]
- HUG10_18610: amino acid ABC transporter substrate-binding protein [K01999]
- HUG10_14410: ABC transporter substrate-binding protein [K01999]
- HUG10_04820: branched-chain amino acid ABC transporter permease [K01997]
- HUG10_18605: branched-chain amino acid ABC transporter permease [K01997]
- HUG10_14160: branched-chain amino acid ABC transporter permease [K01997]
- HUG10_14385: branched-chain amino acid ABC transporter permease [K01997]
- HUG10_16475: branched-chain amino acid ABC transporter permease [K01997]
- HUG10_18600: branched-chain amino acid ABC transporter permease [K01998]
- HUG10_14165: branched-chain amino acid ABC transporter permease [K01998]
- HUG10_14380: branched-chain amino acid ABC transporter permease [K01998]
- HUG10_16480: branched-chain amino acid ABC transporter permease [K01998]
- HUG10_04825: branched-chain amino acid ABC transporter permease [K01998]
- HUG10_16485: ABC transporter ATP-binding protein [K01995]
- HUG10_18640: ABC transporter ATP-binding protein [K01995]
- HUG10_14170: ABC transporter ATP-binding protein [K01995]
- HUG10_04830: ABC transporter ATP-binding protein [K01995]
- HUG10_04835: ABC transporter ATP-binding protein [K01996]
- HUG10_18595: ABC transporter ATP-binding protein [K01996]
- HUG10_14175: ABC transporter ATP-binding protein [K01996]
- HUG10_14390: ABC transporter ATP-binding protein [K01996]
- HUG10_16490: ABC transporter ATP-binding protein [K01996]
- HUG10_01875: zinc ABC transporter substrate-binding protein [K09815]
- HUG10_10390: metal ABC transporter substrate-binding protein [K09815]
- HUG10_01865: metal ABC transporter permease [K09816]
- HUG10_10380: metal ABC transporter permease [K09816]
- HUG10_01870: metal ABC transporter ATP-binding protein [K09817; EC 7.2.2.20]
- HUG10_10385: metal ABC transporter ATP-binding protein [K09817; EC 7.2.2.20]
- HUG10_04230: biotin transporter BioY [K03523]
- HUG10_04220: energy-coupling factor transporter transmembrane protein EcfT [K16783]
- HUG10_04225: ABC transporter ATP-binding protein [K16784; EC 7.6.2.-]

Name of this pathway: ABC transporters - Halorarum halophilum
KEGG pathway halg02010
Class: Environmental Information Processing > Membrane transport
